Organism: Anacardium occidentale
Source: CashewCyc enzyme list, placed on PMN pathways by enzyme name (computationally predicted pathway/genome database)

Steps:
1. L-serine <=> D-serine (EC 5.1.1.10, 5.1.1.18)
   enzyme: serine racemase, encoded by Anaoc.0015s0042

Genes (1): Anaoc.0015s0042

This is the pathway serine racemization

Identifier: PWY-8140
Pathway class: Other Amino Acid Biosynthesis
Evidence in the reference record: experimental
